Organism: Micromonospora costi. Proteins placed by automatic annotation (unreviewed entries).

Sub-pathway: D-xylulose 5-phosphate from L-arabinose (bacterial route)
Step 1 of 3: L-arabinose isomerase (EC 5.3.1.4). Genes: araA (D7193_26475, A0A3A9ZV66)
  beta-L-arabinopyranose = L-ribulose [RHEA:14821]
Step 2 of 3: ribulokinase (EC 2.7.1.16). Genes: araB (D7193_26505, A0A3A9ZW81)
  L-ribulose + ATP = L-ribulose 5-phosphate + ADP + H(+) [RHEA:22072]

Pathway: L-arabinose degradation via L-ribulose (carbohydrate degradation) in Micromonospora costi.
